Organism: Amycolatopsis camponoti. Proteins placed by automatic annotation (unreviewed entries).

Sub-pathway: ppGpp from GTP
Step 1 of 2: GTP diphosphokinase (EC 2.7.6.5). Genes: AA23TX_09721 (A0A6I8M6B2)
  GTP + ATP = guanosine 3'-diphosphate 5'-triphosphate + AMP [RHEA:22088]

Pathway: ppGpp biosynthesis (purine metabolism) in Amycolatopsis camponoti.
